L-arginine degradation via ADI pathway in Anaerobranca californiensis DSM 14826

Class: Amino-acid degradation. Proteins placed by automatic annotation (unreviewed entries).

Sub-pathway: carbamoyl phosphate from L-arginine
Step 1 of 2: arginine deiminase (EC 3.5.3.6). Genes: arcA (SAMN02745227_00952, A0A1M6MYA5), SAMN02745227_01668 (A0A1M6Q8R8)
  L-arginine + H2O = L-citrulline + NH4(+) [RHEA:19597]
